L-histidine biosynthesis in Labilithrix luteola

Class: Amino-acid biosynthesis. Proteins placed by automatic annotation (unreviewed entries).

Sub-pathway: L-histidine from 5-phospho-alpha-D-ribose 1-diphosphate
Step 1 of 9: ATP phosphoribosyltransferase (EC 2.4.2.17). Genes: hisG (AKJ09_06037, A0A0K1Q0R1), AKJ09_10350 (A0A0K1QDD8)
  1-(5-phospho-beta-D-ribosyl)-ATP + diphosphate = 5-phospho-alpha-D-ribose 1-diphosphate + ATP [RHEA:18473]
Step 3 of 9: phosphoribosyl-AMP cyclohydrolase (EC 3.5.4.19); phosphoribosyl-ATP diphosphatase (EC 3.6.1.31). Genes: hisI (AKJ09_03764, A0A0K1PU89)
  1-(5-phospho-beta-D-ribosyl)-5'-AMP + H2O = 1-(5-phospho-beta-D-ribosyl)-5-[(5-phospho-beta-D-ribosylamino)methylideneamino]imidazole-4-carboxamide [RHEA:20049]
  1-(5-phospho-beta-D-ribosyl)-ATP + H2O = 1-(5-phospho-beta-D-ribosyl)-5'-AMP + diphosphate + H(+) [RHEA:22828]
Step 4 of 9: 1-(5-phosphoribosyl)-5-[(5-phosphoribosylamino)methylideneamino]imidazole-4-carboxamide isomerase (EC 5.3.1.16). Genes: hisA (AKJ09_08203, A0A0K1Q803)
  1-(5-phospho-beta-D-ribosyl)-5-[(5-phospho-beta-D-ribosylamino)methylideneamino]imidazole-4-carboxamide = 5-[(5-phospho-1-deoxy-D-ribulos-1-ylimino)methylamino]-1-(5-phospho-beta-D-ribosyl)imidazole-4-carboxamide [RHEA:15469]
Step 5 of 9: imidazole glycerol-phosphate synthase (EC 4.3.2.10). Genes: AKJ09_07814 (A0A0K1Q5P4), hisF (AKJ09_08130, A0A0K1Q733)
  5-[(5-phospho-1-deoxy-D-ribulos-1-ylimino)methylamino]-1-(5-phospho-beta-D-ribosyl)imidazole-4-carboxamide + L-glutamine = D-erythro-1-(imidazol-4-yl)glycerol 3-phosphate + 5-amino-1-(5-phospho-beta-D-ribosyl)imidazole-4-carboxamide + L-glutamate + H(+) [RHEA:24793]
Step 5 of 9: imidazole glycerol-phosphate synthase (EC 4.3.2.10); glutaminase (EC 3.5.1.2). Genes: hisH (AKJ09_08204, A0A0K1Q6T2), hisH (AKJ09_07813, A0A0K1Q6X0)
  5-[(5-phospho-1-deoxy-D-ribulos-1-ylimino)methylamino]-1-(5-phospho-beta-D-ribosyl)imidazole-4-carboxamide + L-glutamine = D-erythro-1-(imidazol-4-yl)glycerol 3-phosphate + 5-amino-1-(5-phospho-beta-D-ribosyl)imidazole-4-carboxamide + L-glutamate + H(+) [RHEA:24793]
  L-glutamine + H2O = L-glutamate + NH4(+) [RHEA:15889]
Step 6 of 9: imidazoleglycerol-phosphate dehydratase (EC 4.2.1.19). Genes: hisB (AKJ09_08309, A0A0K1Q736)
  D-erythro-1-(imidazol-4-yl)glycerol 3-phosphate = 3-(imidazol-4-yl)-2-oxopropyl phosphate + H2O [RHEA:11040]
Step 7 of 9: histidinol-phosphate transaminase (EC 2.6.1.9). Genes: hisC (AKJ09_08684, A0A0K1Q882)
  L-histidinol phosphate + 2-oxoglutarate = 3-(imidazol-4-yl)-2-oxopropyl phosphate + L-glutamate [RHEA:23744]
Step 9 of 9: histidinol dehydrogenase (EC 1.1.1.23). Genes: hisD (AKJ09_02709, A0A0K1PR76)
  L-histidinol + 2 NAD(+) + H2O = L-histidine + 2 NADH + 3 H(+) [RHEA:20641]

Not placed at a step:
Other members. Genes: hisZ (AKJ09_09189, A0A0K1Q9Q6)
